Organism: Leptothrix cholodnii SP-6. Proteins placed by automatic annotation (unreviewed entries).

Sub-pathway: isopentenyl diphosphate from 1-deoxy-D-xylulose 5-phosphate
Step 1 of 6: 1-deoxy-D-xylulose-5-phosphate reductoisomerase (EC 1.1.1.267). Genes: dxr (Lcho_2844, B1XXI9)
  2-C-methyl-D-erythritol 4-phosphate + NADP(+) = 1-deoxy-D-xylulose 5-phosphate + NADPH + H(+) [RHEA:13717]
Step 2 of 6: 2-C-methyl-D-erythritol 4-phosphate cytidylyltransferase (EC 2.7.7.60). Genes: ispD (Lcho_2295, B1Y439)
  2-C-methyl-D-erythritol 4-phosphate + CTP + H(+) = 4-CDP-2-C-methyl-D-erythritol + diphosphate [RHEA:13429]
Step 3 of 6: 4-(cytidine 5'-diphospho)-2-C-methyl-D-erythritol kinase (EC 2.7.1.148). Genes: ispE (Lcho_3497, B1Y3P8)
  4-CDP-2-C-methyl-D-erythritol + ATP = 4-CDP-2-C-methyl-D-erythritol 2-phosphate + ADP + H(+) [RHEA:18437]
Step 4 of 6: 2-C-methyl-D-erythritol 2,4-cyclodiphosphate synthase (EC 4.6.1.12). Genes: ispF (Lcho_2293, B1Y437)
  4-CDP-2-C-methyl-D-erythritol 2-phosphate = 2-C-methyl-D-erythritol 2,4-cyclic diphosphate + CMP [RHEA:23864]
Step 5 of 6: (E)-4-hydroxy-3-methylbut-2-enyl-diphosphate synthase (flavodoxin) (EC 1.17.7.3). Genes: ispG (Lcho_2868, B1XXL3)
  (2E)-4-hydroxy-3-methylbut-2-enyl diphosphate + oxidized [flavodoxin] + H2O + 2 H(+) = 2-C-methyl-D-erythritol 2,4-cyclic diphosphate + reduced [flavodoxin] [RHEA:43604]
Step 6 of 6: 4-hydroxy-3-methylbut-2-enyl diphosphate reductase (EC 1.17.7.4). Genes: ispH (Lcho_0693, B1Y0I7)
  dimethylallyl diphosphate + 2 oxidized [2Fe-2S]-[ferredoxin] + H2O = (2E)-4-hydroxy-3-methylbut-2-enyl diphosphate + 2 reduced [2Fe-2S]-[ferredoxin] + 2 H(+) [RHEA:24825]
  isopentenyl diphosphate + 2 oxidized [2Fe-2S]-[ferredoxin] + H2O = (2E)-4-hydroxy-3-methylbut-2-enyl diphosphate + 2 reduced [2Fe-2S]-[ferredoxin] + 2 H(+) [RHEA:24488]

Pathway: isopentenyl diphosphate biosynthesis via DXP pathway (isoprenoid biosynthesis) in Leptothrix cholodnii SP-6.
